Photosynthesis > photophosphorylation > ATP synthase complex > membrane CF0 subcomplex > subunit a
Solanum lycopersicum, MapMan bin assignment (PLAZA 5.0)

Identifier: 1.1.9.1.1
Parent bin: Photosynthesis > photophosphorylation > ATP synthase complex > membrane CF0 subcomplex

Genes assigned to this bin (1):
- Solyc00g500335.1
